Glyoxylate cycle in Citrobacter koseri ATCC BAA-895

Class: Carbohydrate metabolism. Proteins placed by automatic annotation (unreviewed entries).

Sub-pathway: (S)-malate from isocitrate
Step 2 of 2: malate synthase (EC 2.3.3.9). Genes: CKO_03906 (A8ANB9)
  glyoxylate + acetyl-CoA + H2O = (S)-malate + CoA + H(+) [RHEA:18181]
